# Lipid metabolism > lipid degradation > phospholipase activities > phospholipase C activities

Organism: Petunia axillaris
Source: MapMan bin assignment (PLAZA 5.0)

Lipid metabolism > lipid degradation > phospholipase activities > phospholipase C activities > phospholipase C (nPLC) (5):
Peaxi162Scf00032g02416, Peaxi162Scf00089g00126, Peaxi162Scf00245g00317, Peaxi162Scf00536g00512, Peaxi162Scf01356g00004

Identifier: 5.7.2.3
Parent bin: Lipid metabolism > lipid degradation > phospholipase activities
Child terms with annotated genes: Lipid metabolism > lipid degradation > phospholipase activities > phospholipase C activities > phospholipase C (nPLC) (5)
